One subsystem of Minicystis-rosea (paromita98/RECONSTRUCTION-OF-GENOME-SCALE-METABOLIC-MODEL), a genome-scale metabolic model of Minicystis rosea: 12 reactions and 2 genes.

1. sucrose glucohydrolase, EC 3.2.1.20
   H2O + Sucrose → D-Glucose + D-Fructose  (cytosol)
   Genes: NZ_CP016211_1_2641071_2642690

2. ATP:D-glucose 6-phosphotransferase, EC 2.7.1.1, 2.7.1.2
   D-Glucose + ATP → H+ + ADP + D-glucose-6-phosphate  (cytosol)

3. D-glucose-6-phosphate aldose-ketose-isomerase, EC 5.3.1.9
   D-glucose-6-phosphate ⇌ D-fructose-6-phosphate  (cytosol)
   Genes: NZ_CP016211_1_420588_422153

4. beta-D-Glucose 6-phosphate ketol-isomerase, EC 5.3.1.9
   beta-D-Glucose 6-phosphate ⇌ D-fructose-6-phosphate  (cytosol)
   Genes: NZ_CP016211_1_420588_422153

5. alpha-D-Glucose 6-phosphate ketol-isomerase, EC 5.3.1.9
   D-glucose-6-phosphate ⇌ beta-D-Glucose 6-phosphate  (cytosol)
   Genes: NZ_CP016211_1_420588_422153

6. ATP:D-fructose 6-phosphotransferase, EC 2.7.1.4
   ATP + D-Fructose → H+ + ADP + D-fructose-6-phosphate  (cytosol)

7. ATP:D-fructose 6-phosphotransferase, EC 2.7.1.4
   ATP + D-Fructose → H+ + ADP + 6-O-phosphonato-beta-D-fructofuranose  (cytosol)

8. alpha-D-Glucose 6-phosphate ketol-isomerase, EC 5.3.1.9
   6-O-phosphonato-alpha-D-glucopyranose ⇌ 6-O-phosphonato-beta-D-fructofuranose  (cytosol)
   Genes: NZ_CP016211_1_420588_422153

9. ATP:beta-D-glucose 6-phosphotransferase, EC 2.7.1.1, 2.7.1.2
   beta-D-Glucose + ATP → H+ + ADP + beta-D-Glucose 6-phosphate  (cytosol)

10. sucrose alpha-glucohydrolase, EC 3.2.1.26, 3.2.1.48
   H2O + Sucrose → ALPHA-D-GLUCOSE + FRUCTOSE  (cytosol)

11. ATP:alpha-D-glucose 6-phosphotransferase, EC 2.7.1.1, 2.7.1.2
   ATP + ALPHA-D-GLUCOSE → H+ + ADP + 6-O-phosphonato-alpha-D-glucopyranose  (cytosol)

12. ATP:D-fructose 6-phosphotransferase, EC 2.7.1.4
   ATP + FRUCTOSE → H+ + ADP + 6-O-phosphonato-beta-D-fructofuranose  (cytosol)

Genes: NZ_CP016211_1_420588_422153, NZ_CP016211_1_2641071_2642690

Subsystem: sucrose degradation III (sucrose invertase)